# Mannose type O-glycan biosynthesis - Humibacter ginsenosidimutans
KEGG pathway huw00515
Organism: Humibacter ginsenosidimutans (Prokaryotes > Bacteria > Actinomycetota > Humibacter)
Projected from a reference pathway through KEGG orthologs, so not all of it need apply to this organism.
Only part of this genome's gene assignments is listed here.
Class: Metabolism > Glycan biosynthesis and metabolism

[Reactions]
  Dolichyl phosphate D-mannose + [Protein]-L-serine => (Man)1 (Ser/Thr)1. Dolichyl phosphate D-mannose + [Protein]-L-serine <=> Dolichyl phosphate + G13027 (R07620, EC 2.4.1.109). Catalysed by dolichyl-phosphate-mannose-protein mannosyltransferase: FPZ11_06930.
